Pathway: Starch and sucrose metabolism - Oncorhynchus gorbuscha (pink salmon)
KEGG pathway ogo00500
Organism: Oncorhynchus gorbuscha (pink salmon) (Eukaryotes > Animals > Fishes > other Teleostei)
Derived from the reference map by orthology, which does not show that the pathway is active here.
Class: Metabolism > Carbohydrate metabolism

[Glycogen biosynthesis, glucose-1P => glycogen/starch (module M00854, complete in this genome)]
1. D-Glucose 1-phosphate => UDP-glucose. UTP + D-Glucose 1-phosphate <=> Diphosphate + UDP-glucose (R00289, EC 2.7.7.9). Catalysed by UTP--glucose-1-phosphate uridylyltransferase: 124002469, 124016376, 124020080.
2. UDP-glucose => Amylose. UDP-glucose + Amylose <=> UDP + Amylose (R00292, EC 2.4.1.11). Catalysed by glycogen synthase: gys2 (124019223), 124020623; glycogenin: gyg1b (123991460), 123998362, 124008618, 124010757, 124039439.
3. From the substrate of step 1: D-Glucose 1-phosphate => ADP-glucose. Reaction R00948. No gene is listed for this step.
4. ADP-glucose => Amylose. Reaction R02421. No gene is listed for this step.
5. Amylose <=> Starch (R02110, EC 2.4.1.18). Catalysed by 1,4-alpha-glucan branching enzyme: gbe1b (123993833), gbe1a (124006914).

[Glycogen degradation, glycogen => glucose-6P (module M00855, complete in this genome)]
1. Starch => D-Glucose 1-phosphate. Starch + Orthophosphate <=> Amylose + D-Glucose 1-phosphate (R02111, EC 2.4.1.1). Catalysed by glycogen phosphorylase: 124008163, 124013657.
2. D-Glucose 1-phosphate <=> D-Glucose 6-phosphate (R08639, EC 5.4.2.2). Catalysed by phosphoglucomutase: pgm1 (123996648), 124009882, 124038024.

[Further reactions]
- D-Glucose => D-Glucose 6-phosphate. ATP + D-Glucose <=> ADP + D-Glucose 6-phosphate (R00299, EC 2.7.1.1, 2.7.1.2). Catalysed by hexokinase: 124002487, 124034167, hk1 (124038426), hkdc1 (124038427), 124040370; glucokinase: 124034107, 124036534.
- D-Glucose 6-phosphate => D-Glucose. D-Glucose 6-phosphate + H2O <=> D-Glucose + Orthophosphate (R00303, EC 3.1.3.9). Catalysed by glucose-6-phosphatase: 123999065, 124015858, 124039963, 124039965, g6pc3 (124040238), 124043846, 124048236.
- D-Glucose 6-phosphate <=> D-Fructose 6-phosphate (R00771, EC 5.3.1.9). Catalysed by glucose-6-phosphate isomerase: 124033593, gpia (124033780), 124035575.
- D-Glucose 1-phosphate => alpha-D-Glucose 1,6-bisphosphate. 3-Phospho-D-glyceroyl phosphate + D-Glucose 1-phosphate <=> 3-Phospho-D-glycerate + alpha-D-Glucose 1,6-bisphosphate (R01660, EC 2.7.1.106). Catalysed by glucose-1,6-bisphosphate synthase: pgm2l1 (124005849).
- Cellobiose => D-Glucose. Cellobiose + H2O <=> 2 D-Glucose (R00306, EC 3.2.1.21). Catalysed by beta-glucosidase: gba3 (124008383).
- Cellodextrin => Cellobiose + D-Glucose. Cellodextrin + (n-2) H2O <=> (n-2) D-Glucose + Cellobiose (R02887, EC 3.2.1.21). Catalysed by beta-glucosidase: gba3.
- Starch => D-Glucose. Starch + H2O <=> D-Glucose + Starch (R01790, EC 3.2.1.3). Catalysed by maltase-glucoamylase: si (124004852).
- Starch <=> Dextrin + Maltose (R02112, EC 3.2.1.1). Catalysed by alpha-amylase: 123991198.
- Maltose => D-Glucose. Maltose + H2O <=> 2 D-Glucose (R00028, EC 3.2.1.20). Catalysed by maltase-glucoamylase: si; lysosomal alpha-glucosidase: 124003753, 124025282.
- Dextrin => D-Glucose. Dextrin + H2O <=> D-Glucose + Dextrin (R01791, EC 3.2.1.3). Catalysed by maltase-glucoamylase: si.
- Maltodextrin => Maltose. Maltodextrin + H2O <=> Maltose (R11262, EC 3.2.1.1). Catalysed by alpha-amylase: 123991198.
- UDP-glucose => D-Glucose 1-phosphate. UDP-glucose + H2O <=> UMP + D-Glucose 1-phosphate (R00287, EC 3.6.1.9). Catalysed by ectonucleotide pyrophosphatase/phosphodiesterase family member 1/3: enpp1 (123990584), 123994859, 124012803.
- Sucrose => D-Glucose + D-Fructose. Sucrose + H2O <=> D-Fructose + D-Glucose (R00801, EC 3.2.1.20). Catalysed by maltase-glucoamylase: si; lysosomal alpha-glucosidase: 124003753, 124025282.
- D-Fructose => D-Fructose 6-phosphate. ATP + D-Fructose <=> ADP + D-Fructose 6-phosphate (R00760, EC 2.7.1.1). Catalysed by hexokinase: 124002487, 124034167, hk1, hkdc1, 124040370.
- beta-D-Glucoside => D-Glucose. beta-D-Glucoside + H2O <=> D-Glucose + ROH (R03527, EC 3.2.1.21). Catalysed by beta-glucosidase: gba3.

[Other genes on the map]
- 124028730: phosphoglucomutase / phosphopentomutase [K15779; EC 5.4.2.2, 5.4.2.7]

[Modules complete in this genome]
- Glycogen degradation, glycogen => glucose-6P (M00855)
- Glycogen biosynthesis, glucose-1P => glycogen/starch (M00854)
